CMP-3-deoxy-D-manno-octulosonate biosynthesis in Roseateles saccharophilus

Class: Nucleotide-sugar biosynthesis. Proteins placed by automatic annotation (unreviewed entries).

Sub-pathway: CMP-3-deoxy-D-manno-octulosonate from 3-deoxy-D-manno-octulosonate and CTP
Step 1 of 1: 3-deoxy-manno-octulosonate cytidylyltransferase (EC 2.7.7.38). Genes: kdsB (EV671_1003167, A0A4R3VI25)
  3-deoxy-alpha-D-manno-oct-2-ulosonate + CTP = CMP-3-deoxy-beta-D-manno-octulosonate + diphosphate [RHEA:23448]
